Organism: Lacicoccus alkaliphilus DSM 16010. Proteins placed by automatic annotation (unreviewed entries).

Member: glycine hydroxymethyltransferase (EC 2.1.2.1). Genes: glyA (SAMN02745189_02058, A0A1M7ICG6)
  (6R)-5,10-methylene-5,6,7,8-tetrahydrofolate + glycine + H2O = (6S)-5,6,7,8-tetrahydrofolate + L-serine [RHEA:15481]
Member: formate--tetrahydrofolate ligase (EC 6.3.4.3). Genes: fhs (SAMN02745189_00165, A0A1M7AIE8)
  (6S)-5,6,7,8-tetrahydrofolate + formate + ATP = (6R)-10-formyltetrahydrofolate + ADP + phosphate [RHEA:20221]
Member: methylenetetrahydrofolate dehydrogenase (NADP(+)) (EC 1.5.1.5); methenyltetrahydrofolate cyclohydrolase (EC 3.5.4.9). Genes: folD (SAMN02745189_00859, A0A1M7CQH1), folD (SAMN02745189_02246, A0A1M7J7T6)
  (6R)-5,10-methylene-5,6,7,8-tetrahydrofolate + NADP(+) = (6R)-5,10-methenyltetrahydrofolate + NADPH [RHEA:22812]
  (6R)-5,10-methenyltetrahydrofolate + H2O = (6R)-10-formyltetrahydrofolate + H(+) [RHEA:23700]

Pathway: tetrahydrofolate interconversion (one-carbon metabolism) in Lacicoccus alkaliphilus DSM 16010.
